Organism: Legionella norrlandica. Proteins placed by automatic annotation (unreviewed entries).

Sub-pathway: pyridoxal 5'-phosphate from pyridoxine 5'-phosphate
Step 1 of 1: pyridoxal 5'-phosphate synthase (EC 1.4.3.5). Genes: pdxH (EP47_01725, A0A0A2SMJ0)
  pyridoxine 5'-phosphate + O2 = pyridoxal 5'-phosphate + H2O2 [RHEA:15149]
  pyridoxamine 5'-phosphate + O2 + H2O = pyridoxal 5'-phosphate + H2O2 + NH4(+) [RHEA:15817]

Pathway: pyridoxal 5'-phosphate salvage (cofactor metabolism) in Legionella norrlandica.
